Organism: Nitrosococcus watsonii C-113. Proteins placed by automatic annotation (unreviewed entries).

Sub-pathway: 3-deoxy-D-manno-octulosonate from D-ribulose 5-phosphate
Step 2 of 3: 3-deoxy-8-phosphooctulonate synthase (EC 2.5.1.55). Genes: kdsA (Nwat_2256, D8K8G5)
  D-arabinose 5-phosphate + phosphoenolpyruvate + H2O = 3-deoxy-alpha-D-manno-2-octulosonate-8-phosphate + phosphate [RHEA:14053]

Pathway: 3-deoxy-D-manno-octulosonate biosynthesis (carbohydrate biosynthesis) in Nitrosococcus watsonii C-113.
